Organism: Chelonoidis abingdonii. Proteins placed by automatic annotation (unreviewed entries).

Sub-pathway: N-acetylputrescine from putrescine
Step 1 of 1: diamine N-acetyltransferase (EC 2.3.1.57). Genes: SAT1 (A0A8C0GYE0)
  an alkane-alpha,omega-diamine + acetyl-CoA = an N-acetylalkane-alpha,omega-diamine + CoA + H(+) [RHEA:11116]
  spermidine + acetyl-CoA = N(1)-acetylspermidine + CoA + H(+) [RHEA:28150]
  spermine + acetyl-CoA = N(1)-acetylspermine + CoA + H(+) [RHEA:33099]

Not placed at a step:
Other members. Genes: ENSCABG00000005457.1 (A0A8C0GG16)

Pathway: putrescine degradation (amine and polyamine degradation) in Chelonoidis abingdonii.
